MapMan bin: External stimuli response > temperature > heat response > organellar chaperone (Clp-p/Clp-m)
Species: Chenopodium quinoa
Database: MapMan bin assignment (PLAZA 5.0)
Identifier: 26.4.2.4
Parent bin: External stimuli response > temperature > heat response

Genes assigned to this bin (4):
AUR62012466, AUR62031592, AUR62042570, LOC110735079
